Histidine metabolism - Delftia tsuruhatensis
KEGG pathway dts00340
Organism: Delftia tsuruhatensis (Prokaryotes > Bacteria > Betaproteobacteria > Delftia)
Genes are placed on KEGG's reference pathway by orthology. The organism may not use every step.
Class: Metabolism > Amino acid metabolism

Histidine biosynthesis, PRPP => histidine (module M00026, complete in this genome):
1) 5-Phospho-alpha-D-ribose 1-diphosphate <=> 1-(5-Phospho-D-ribosyl)-ATP. 1-(5-Phospho-D-ribosyl)-ATP + Diphosphate <=> ATP + 5-Phospho-alpha-D-ribose 1-diphosphate (R01071, EC 2.4.2.17). Catalysed by ATP phosphoribosyltransferase: BI380_27485; ATP phosphoribosyltransferase regulatory subunit: BI380_30215.
2) 1-(5-Phospho-D-ribosyl)-ATP => Phosphoribosyl-AMP. 1-(5-Phospho-D-ribosyl)-ATP + H2O <=> Phosphoribosyl-AMP + Diphosphate (R04035, EC 3.6.1.31). Catalysed by phosphoribosyl-ATP pyrophosphohydrolase: BI380_27365.
3) Phosphoribosyl-AMP => 5-(5-Phospho-D-ribosylaminoformimino)-1-(5-phosphoribosyl)-imidazole-4-carboxamide. Phosphoribosyl-AMP + H2O <=> 5-(5-Phospho-D-ribosylaminoformimino)-1-(5-phosphoribosyl)-imidazole-4-carboxamide (R04037, EC 3.5.4.19). Catalysed by phosphoribosyl-AMP cyclohydrolase: hisI (BI380_27370).
4) 5-(5-Phospho-D-ribosylaminoformimino)-1-(5-phosphoribosyl)-imidazole-4-carboxamide <=> N-(5'-Phospho-D-1'-ribulosylformimino)-5-amino-1-(5''-phospho-D-ribosyl)-4-imidazolecarboxamide (R04640, EC 5.3.1.16). Catalysed by phosphoribosylformimino-5-aminoimidazole carboxamide ribotide isomerase: BI380_27520.
5) N-(5'-Phospho-D-1'-ribulosylformimino)-5-amino-1-(5''-phospho-D-ribosyl)-4-imidazolecarboxamide => D-erythro-1-(Imidazol-4-yl)glycerol 3-phosphate. N-(5'-Phospho-D-1'-ribulosylformimino)-5-amino-1-(5''-phospho-D-ribosyl)-4-imidazolecarboxamide + L-Glutamine <=> D-erythro-1-(Imidazol-4-yl)glycerol 3-phosphate + 1-(5'-Phosphoribosyl)-5-amino-4-imidazolecarboxamide + L-Glutamate (R04558, EC 4.3.2.10). Catalysed by imidazole glycerol-phosphate synthase subunit HisF: BI380_27375; imidazole glycerol-phosphate synthase subunit HisH: BI380_27515.
6) D-erythro-1-(Imidazol-4-yl)glycerol 3-phosphate => 3-(Imidazol-4-yl)-2-oxopropyl phosphate. D-erythro-1-(Imidazol-4-yl)glycerol 3-phosphate <=> 3-(Imidazol-4-yl)-2-oxopropyl phosphate + H2O (R03457, EC 4.2.1.19). Catalysed by imidazoleglycerol-phosphate dehydratase: BI380_27510.
7) 3-(Imidazol-4-yl)-2-oxopropyl phosphate <=> L-Histidinol phosphate. L-Histidinol phosphate + 2-Oxoglutarate <=> 3-(Imidazol-4-yl)-2-oxopropyl phosphate + L-Glutamate (R03243, EC 2.6.1.9). Catalysed by histidinol-phosphate aminotransferase: BI380_22515, BI380_09670, BI380_27505.
8) L-Histidinol phosphate => L-Histidinol. Reaction R03013. No gene is listed for this step.
9) L-Histidinol => L-Histidinal. L-Histidinol + NAD+ <=> L-Histidinal + NADH + H+ (R03012, EC 1.1.1.23). Catalysed by histidinol dehydrogenase: BI380_27490.
10) L-Histidinal => L-Histidine. L-Histidinal + H2O + NAD+ <=> L-Histidine + NADH + H+ (R01163, EC 1.1.1.23). Catalysed by histidinol dehydrogenase: BI380_27490.

Histidine degradation, histidine => N-formiminoglutamate => glutamate (module M00045, complete in this genome):
1) L-Histidine => Urocanate. L-Histidine <=> Urocanate + Ammonia (R01168, EC 4.3.1.3). Catalysed by histidine ammonia-lyase: BI380_22490.
2) Urocanate => 4-Imidazolone-5-propanoate. 4-Imidazolone-5-propanoate <=> Urocanate + H2O (R02914, EC 4.2.1.49). Catalysed by urocanate hydratase: BI380_22495.
3) 4-Imidazolone-5-propanoate => N-Formimino-L-glutamate. 4-Imidazolone-5-propanoate + H2O <=> N-Formimino-L-glutamate (R02288, EC 3.5.2.7). Catalysed by imidazolonepropionase: BI380_22505.
4) N-Formimino-L-glutamate => N-Formyl-L-glutamate. N-Formimino-L-glutamate + H2O <=> N-Formyl-L-glutamate + Ammonia (R02286, EC 3.5.3.13). Catalysed by formimidoylglutamate deiminase: BI380_22520.
5) N-Formyl-L-glutamate => L-Glutamate. N-Formyl-L-glutamate + H2O <=> Formate + L-Glutamate (R00525, EC 3.5.1.68). Catalysed by N-formylglutamate deformylase: BI380_22525.

Further reactions:
- L-Histidine => Hercynine. L-Histidine + 3 S-Adenosyl-L-methionine + H+ <=> Hercynine + 3 S-Adenosyl-L-homocysteine (R01169, EC 2.1.1.44). Catalysed by L-histidine Nalpha-methyltransferase: BI380_31530.
- Imidazole-4-acetaldehyde => Imidazole-4-acetate. Imidazole-4-acetaldehyde + NAD+ + H2O <=> Imidazole-4-acetate + NADH + H+ (R04065, EC 1.2.1.3). Catalysed by aldehyde dehydrogenase (NAD+): BI380_30470, BI380_31260, BI380_23560.

Modules complete in this genome:
- Histidine biosynthesis, PRPP => histidine (M00026)
- Histidine degradation, histidine => N-formiminoglutamate => glutamate (M00045)
